One subsystem of EMBL GEMs Algoriphagus resistens NH1, a genome-scale metabolic model of Algoriphagus resistens NH1: 3 reactions and 2 genes.
The model file names no subsystems; reactions are grouped by the subsystem or pathway that their identifiers have in BiGG, VMH, KEGG or MetaCyc, so a group may be only a fragment of its pathway.

1. HPA permease
   H+ [periplasm] + 3 Hydroxyphenylacetic acid [periplasm] → H+ [cytosol] + 3 Hydroxyphenylacetic acid [cytosol]
   Genes: WP_057935669.1

2. HPA monooxygenase, EC 1.14.14.9
   H+ + NADH + O2 + 3 Hydroxyphenylacetic acid → H2O + NAD+ + 3-4-Dihydroxyphenylacetate  (cytosol)

3. Phenylacetic acid transport via outer membrane porin
   Phenylacetic acid [extracellular space] ⇌ Phenylacetic acid [periplasm]
   Genes: WP_057936825.1

Subsystem: Aromatic Acid Breakdown